Cysteine and methionine metabolism in Lelliottia amnigena
Subsystem of Lelliottia_amnigena_S10_bc10_testmultiplegenomes (TheMEMOLab/SalmonMicrobialGenomeAtlas_SMGA), a genome-scale metabolic model of Lelliottia amnigena. It holds 30 reactions and 37 genes.
The model file names no subsystems; reactions are grouped by the subsystem or pathway that their identifiers have in BiGG, VMH, KEGG or MetaCyc, so a group may be only a fragment of its pathway.

1. acetyl CoA L serine O acetyltransferase, EC 2.3.1.30
   Acetyl-CoA + L-Serine → Coenzyme A + O-Acetyl-L-serine  (cytosol)
   Genes: Lelliottia_amnigena_S10_bc10__testmultiplegenomes.RAST.CDS.3008

2. O3 acetyl L serine hydrogen sulfide 2 amino 2 carboxyethyltransferase, EC 2.5.1.47, 2.5.1.65
   O-Acetyl-L-serine + Hydrogen sulfide → Acetate + L-Cysteine  (cytosol)
   Genes: Lelliottia_amnigena_S10_bc10__testmultiplegenomes.RAST.CDS.1282 or (Lelliottia_amnigena_S10_bc10__testmultiplegenomes.RAST.CDS.1275 or Lelliottia_amnigena_S10_bc10__testmultiplegenomes.RAST.CDS.1274 or Lelliottia_amnigena_S10_bc10__testmultiplegenomes.RAST.CDS.1276)

3. O3 Acetyl L serine acetate lyase adding hydrogen sulfide, EC 2.5.1.47, 2.5.1.48
   O-Acetyl-L-serine + Thiosulfate ⇌ H+ + Acetate + S-Sulfo-L-cysteine  (cytosol)
   Genes: Lelliottia_amnigena_S10_bc10__testmultiplegenomes.RAST.CDS.1282

4. O Acetyl L homoserine succinate lyase adding cysteine, EC 2.5.1.48
   L-Cysteine + O Acetyl L homoserine ⇌ H+ + Acetate + L-Cystathionine  (cytosol)
   Genes: Lelliottia_amnigena_S10_bc10__testmultiplegenomes.RAST.CDS.2692

5. RXN 721d
   L-Cysteine + O Acetyl L homoserine ⇌ H+ + Acetate + L-Cystathionine  (cytosol)
   Genes: Lelliottia_amnigena_S10_bc10__testmultiplegenomes.RAST.CDS.2692

6. O Succinyl L homoserine succinate lyase adding cysteine, EC 2.5.1.48, 4.2.99.9
   L-Cysteine + O-Succinyl-L-homoserine ⇌ H+ + Succinate + L-Cystathionine  (cytosol)
   Genes: Lelliottia_amnigena_S10_bc10__testmultiplegenomes.RAST.CDS.2692

7. L Cysteine hydrogen sulfide lyase deaminating pyruvate forming, EC 4.1.99.1, 4.4.1.1, 4.4.1.28
   H2O + L-Cysteine → H+ + Ammonium + Pyruvate + Hydrogen sulfide  (cytosol)
   Genes: Lelliottia_amnigena_S10_bc10__testmultiplegenomes.RAST.CDS.4949

8. D cysteine sulfide lyase deaminating pyruvate forming, EC 4.4.1.15
   H2O + D-Cysteine ⇌ H+ + Ammonium + Pyruvate + Hydrogen sulfide  (cytosol)
   Genes: Lelliottia_amnigena_S10_bc10__testmultiplegenomes.RAST.CDS.678

9. O4 succinyl L homoserine hydrogen sulfide S 3 amino 3 carboxypropyltransferase, EC 2.5.1.-, 2.5.1.48
   Hydrogen sulfide + O-Succinyl-L-homoserine → L-Homocysteine + Succinate  (cytosol)
   Genes: Lelliottia_amnigena_S10_bc10__testmultiplegenomes.RAST.CDS.2692

10. S Adenosyl L methionine L homocysteine S methyltransferase, EC 2.1.1.10
   S-Adenosyl-L-methionine + L-Homocysteine → H+ + L-Methionine + S-Adenosyl-L-homocysteine  (cytosol)
   Genes: Lelliottia_amnigena_S10_bc10__testmultiplegenomes.RAST.CDS.3794

11. S Adenosyl L homocysteine hydrolase, EC 3.3.1.1
   H2O + S-Adenosyl-L-homocysteine → Adenosine + L-Homocysteine  (cytosol)
   Genes: unknown gene

12. 5 Methyltetrahydrofolate L homocysteine S methyltransferase, EC 2.1.1.13
   L-Homocysteine + 5-Methyltetrahydrofolate ⇌ L-Methionine + 5,6,7,8-Tetrahydrofolate  (cytosol)
   Genes: Lelliottia_amnigena_S10_bc10__testmultiplegenomes.RAST.CDS.3126

13. ATP L methionine S adenosyltransferase, EC 2.5.1.6
   ATP + H2O + L-Methionine → H+ + Phosphate + Diphosphate + S-Adenosyl-L-methionine  (cytosol)
   Genes: Lelliottia_amnigena_S10_bc10__testmultiplegenomes.RAST.CDS.1873

14. S adenosyl L methionine carboxy lyase 5 deoxy 5 adenosyl3 aminopropylmethylsulfonium forming, EC 4.1.1.50
   H+ + S-Adenosyl-L-methionine → CO2 + S-Adenosylmethioninamine  (cytosol)
   Genes: Lelliottia_amnigena_S10_bc10__testmultiplegenomes.RAST.CDS.3659

15. S adenosylmethioninamine putrescine 3 aminopropyltransferase, EC 2.5.1.16
   S-Adenosylmethioninamine + Putrescine → H+ + 5-Methylthioadenosine + Spermidine  (cytosol)
   Genes: Lelliottia_amnigena_S10_bc10__testmultiplegenomes.RAST.CDS.3660

16. Methylthioadenosine methylthioribohydrolase, EC 3.2.2.16, 3.2.2.9
   H2O + 5-Methylthioadenosine ⇌ Adenine + 5-Methylthio-D-ribose  (cytosol)
   Genes: Lelliottia_amnigena_S10_bc10__testmultiplegenomes.RAST.CDS.3698 and Lelliottia_amnigena_S10_bc10__testmultiplegenomes.RAST.CDS.3698

17. ATP S5 methyl 5 thio D ribose 1 phosphotransferase, EC 2.7.1.100
   ATP + 5-Methylthio-D-ribose → H+ + ADP + 5-Methylthio-5-deoxy-D-ribose 1-phosphate  (cytosol)
   Genes: Lelliottia_amnigena_S10_bc10__testmultiplegenomes.RAST.CDS.4135 or Lelliottia_amnigena_S10_bc10__testmultiplegenomes.RAST.CDS.4134

18. 5 Methylthio 5 deoxy D ribose 1 phosphate ketol isomerase, EC 5.3.1.23
   5-Methylthio-5-deoxy-D-ribose 1-phosphate ⇌ 5-Methylthio-5-deoxy-D-ribulose 1-phosphate  (cytosol)
   Genes: Lelliottia_amnigena_S10_bc10__testmultiplegenomes.RAST.CDS.4136 or Lelliottia_amnigena_S10_bc10__testmultiplegenomes.RAST.CDS.4137

19. S methyl 5 thio D ribulose 1 phosphate hydro lyase, EC 4.2.1.109
   5-Methylthio-5-deoxy-D-ribulose 1-phosphate → H2O + 2,3-diketo-5-methylthio-1-phosphopentane  (cytosol)
   Genes: Lelliottia_amnigena_S10_bc10__testmultiplegenomes.RAST.CDS.4142

20. 2 3 diketo 5 methylthiopentyl 1 phosphate keto enol isomerase, EC 3.1.3.77, 5.3.2.5
   2,3-diketo-5-methylthio-1-phosphopentane ⇌ 2-Hydroxy-3-keto-5-methylthiopentenyl-1-phosphate  (cytosol)
   Genes: Lelliottia_amnigena_S10_bc10__testmultiplegenomes.RAST.CDS.4141

21. 2 hydroxy 5 methylthio 3 oxopent 1 enyl phosphate phosphohydrolase, EC 3.1.3.77, 3.1.3.87
   H2O + 2-Hydroxy-3-keto-5-methylthiopentenyl-1-phosphate → Phosphate + 1,2-Dihydroxy-5-(methylthio)pent-1-en-3-one  (cytosol)
   Genes: Lelliottia_amnigena_S10_bc10__testmultiplegenomes.RAST.CDS.4141

22. 1 2 dihydroxy 5 methylthiopent 1 en 3 one oxygen oxidoreductase formate forming, EC 1.13.11.54
   O2 + 1,2-Dihydroxy-5-(methylthio)pent-1-en-3-one → 2 H+ + Formate + 2-keto-4-methylthiobutyrate  (cytosol)
   Genes: Lelliottia_amnigena_S10_bc10__testmultiplegenomes.RAST.CDS.4140

23. R07396, EC 2.6.1.5, 2.6.1.57
   L-Glutamate + 2-keto-4-methylthiobutyrate ⇌ 2-Oxoglutarate + L-Methionine  (cytosol)
   Genes: Lelliottia_amnigena_S10_bc10__testmultiplegenomes.RAST.CDS.4143 or Lelliottia_amnigena_S10_bc10__testmultiplegenomes.RAST.CDS.4144

24. L Cysteine 2 oxoglutarate aminotransferase, EC 2.6.1.1, 2.6.1.3
   2-Oxoglutarate + L-Cysteine ⇌ L-Glutamate + Mercaptopyruvate  (cytosol)
   Genes: Lelliottia_amnigena_S10_bc10__testmultiplegenomes.RAST.CDS.5369 or Lelliottia_amnigena_S10_bc10__testmultiplegenomes.RAST.CDS.3950 or Lelliottia_amnigena_S10_bc10__testmultiplegenomes.RAST.CDS.3930 or Lelliottia_amnigena_S10_bc10__testmultiplegenomes.RAST.CDS.4093 or Lelliottia_amnigena_S10_bc10__testmultiplegenomes.RAST.CDS.3465 or Lelliottia_amnigena_S10_bc10__testmultiplegenomes.RAST.CDS.4518 or Lelliottia_amnigena_S10_bc10__testmultiplegenomes.RAST.CDS.4094 or Lelliottia_amnigena_S10_bc10__testmultiplegenomes.RAST.CDS.3931

25. 5 Methyltetrahydropteroyltri L glutamate L homocysteine S methyltransferase, EC 2.1.1.14
   L-Homocysteine + 5mthglu ⇌ L-Methionine + thglu  (cytosol)
   Genes: Lelliottia_amnigena_S10_bc10__testmultiplegenomes.RAST.CDS.2601 or Lelliottia_amnigena_S10_bc10__testmultiplegenomes.RAST.CDS.171

26. L methionine oxidized thioredoxin S oxidoreductase, EC 1.8.4.13, 1.8.4.14
   H2O + L-Methionine + Oxidized thioredoxin ⇌ Reduced thioredoxin + L-Methionine Sulfoxide  (cytosol)
   Genes: Lelliottia_amnigena_S10_bc10__testmultiplegenomes.RAST.CDS.3332 or Lelliottia_amnigena_S10_bc10__testmultiplegenomes.RAST.CDS.544

27. 5 methylthio 2 3 dioxopentyl phosphate phosphohydrolase isomerizing, EC 3.1.3.77
   H2O + 2,3-diketo-5-methylthio-1-phosphopentane → Phosphate + 1,2-Dihydroxy-5-(methylthio)pent-1-en-3-one  (cytosol)
   Genes: Lelliottia_amnigena_S10_bc10__testmultiplegenomes.RAST.CDS.4141

28. S Adenosyl L homocysteine homocysteinylribohydrolase, EC 3.2.2.9
   H2O + S-Adenosyl-L-homocysteine ⇌ Adenine + S-Ribosyl-L-homocysteine  (cytosol)
   Genes: Lelliottia_amnigena_S10_bc10__testmultiplegenomes.RAST.CDS.3698

29. Succinyl CoA L homoserine O succinyltransferase, EC 2.3.1.46
   Succinyl-CoA + L-Homoserine → Coenzyme A + O-Succinyl-L-homoserine  (cytosol)
   Genes: Lelliottia_amnigena_S10_bc10__testmultiplegenomes.RAST.CDS.3119 or Lelliottia_amnigena_S10_bc10__testmultiplegenomes.RAST.CDS.3120

30. O Succinyl L homoserine succinate lyase deaminating 2 oxobutanoate forming, EC 2.5.1.48, 4.3.1.-
   H2O + O-Succinyl-L-homoserine → H+ + Ammonium + Succinate + 2-Oxobutanoate  (cytosol)
   Genes: Lelliottia_amnigena_S10_bc10__testmultiplegenomes.RAST.CDS.2692